# Polyketide sugar unit biosynthesis - Parabacteroides sp. CT06
KEGG pathway parc00523
Organism: Parabacteroides sp. CT06 (Prokaryotes > Bacteria > Bacteroidota > Parabacteroides)
The steps and any description are KEGG's general ones. This genome's genes are matched to them by orthology.
Class: Metabolism > Metabolism of terpenoids and polyketides

dTDP-L-Rha biosynthesis, Glc-1P => dTDP-L-Rha (module M00793, complete in this genome):
Step 1: D-Glucose 1-phosphate => dTDP-glucose. dTTP + D-Glucose 1-phosphate <=> Diphosphate + dTDP-glucose (R02328, EC 2.7.7.24). Catalysed by glucose-1-phosphate thymidylyltransferase: rfbA (CI960_07200).
Step 2: dTDP-glucose => dTDP-4-oxo-6-deoxy-D-glucose. dTDP-glucose <=> dTDP-4-oxo-6-deoxy-D-glucose + H2O (R06513, EC 4.2.1.46). Catalysed by dTDP-glucose 4,6-dehydratase: rfbB (CI960_13430).
Step 3: dTDP-4-oxo-6-deoxy-D-glucose <=> dTDP-4-dehydro-beta-L-rhamnose (R06514, EC 5.1.3.13). Catalysed by dTDP-4-dehydrorhamnose 3,5-epimerase: rfbC (CI960_13425), rfbC (CI960_11230).
Step 4: dTDP-4-dehydro-beta-L-rhamnose => dTDP-L-rhamnose. dTDP-L-rhamnose + NADP+ <=> dTDP-4-dehydro-beta-L-rhamnose + NADPH + H+ (R02777, EC 1.1.1.133). Catalysed by dTDP-4-dehydrorhamnose reductase: rfbD (CI960_18805).

Modules complete in this genome:
* dTDP-L-Rha biosynthesis, Glc-1P => dTDP-L-Rha (M00793)
